# PGLYRP1
Organism: Canis lupus familiaris

Receptors in cell-cell communication lists:
CCR5 (C-C chemokine receptor type 5): listed by ConnectomeDB2025; inferred from the human pair; PMID 30713770
CXCR3 (C-X-C chemokine receptor type 3): listed by ConnectomeDB2025; inferred from the human pair; PMID 30713770
TNFRSF1A: listed by ConnectomeDB2025; inferred from the human pair; PMID 34163464
TREM1: listed by ConnectomeDB2025; inferred from the human pair; PMID 25595774